5-phospho-alpha-D-ribose 1-diphosphate biosynthesis in Azoarcus indigens

Class: Metabolic intermediate biosynthesis. Proteins placed by automatic annotation (unreviewed entries).

Sub-pathway: 5-phospho-alpha-D-ribose 1-diphosphate from D-ribose 5-phosphate (route I)
Step 1 of 1: ribose-phosphate diphosphokinase (EC 2.7.6.1). Genes: prs (C7389_10440, A0A4R6E9I7)
  D-ribose 5-phosphate + ATP = 5-phospho-alpha-D-ribose 1-diphosphate + AMP + H(+) [RHEA:15609]
